Organism: Aneurinibacillus danicus. Proteins placed by automatic annotation (unreviewed entries).

Sub-pathway: malonyl-CoA from acetyl-CoA
Step 1 of 1: biotin carboxylase (EC 6.3.4.14). Genes: accC1 (ADA01nite_02830, A0A511V4X9)
  N(6)-biotinyl-L-lysyl-[protein] + hydrogencarbonate + ATP = N(6)-carboxybiotinyl-L-lysyl-[protein] + ADP + phosphate + H(+) [RHEA:13501]
Step 1 of 1: acetyl-CoA carboxytransferase (EC 2.1.3.15). Genes: accD (ADA01nite_00740, A0A511V133), accA (ADA01nite_00750, A0A511V146)
  N(6)-carboxybiotinyl-L-lysyl-[protein] + acetyl-CoA = N(6)-biotinyl-L-lysyl-[protein] + malonyl-CoA [RHEA:54728]

Pathway: malonyl-CoA biosynthesis (lipid metabolism) in Aneurinibacillus danicus.
